Organism: Meiothermus granaticius NBRC 107808. Proteins placed by automatic annotation (unreviewed entries).

Member: molybdopterin molybdotransferase (EC 2.10.1.1). Genes: moeA (Mgrana_00617, A0A399FEH4)
  adenylyl-molybdopterin + molybdate = Mo-molybdopterin + AMP + H(+) [RHEA:35047]
Member: cyclic pyranopterin monophosphate synthase (EC 4.6.1.17). Genes: moaC (Mgrana_02878, A0A399F9B5)
  (8S)-3',8-cyclo-7,8-dihydroguanosine 5'-triphosphate = cyclic pyranopterin phosphate + diphosphate [RHEA:49580]
Other members. Genes: moaB (Mgrana_00690, A0A399FA21)

Pathway: molybdopterin biosynthesis (cofactor biosynthesis) in Meiothermus granaticius NBRC 107808.
